Organism: Oryza sativa ssp. japonica
Source: MapMan bin assignment (PLAZA 5.0)

Component COI (3):
LOC4324818 LOC4332349 LOC4338955

Component JAZ (2):
LOC4333065 LOC4343899

MapMan bin: Phytohormone action > jasmonic acid > perception and signal transduction > receptor complex
Identifier: 11.7.2.1
Parent bin: Phytohormone action > jasmonic acid > perception and signal transduction
Child terms with annotated genes: Phytohormone action > jasmonic acid > perception and signal transduction > receptor complex > component COI (3); Phytohormone action > jasmonic acid > perception and signal transduction > receptor complex > component JAZ (2)
